5-phospho-alpha-D-ribose 1-diphosphate biosynthesis in Pseudomonas multiresinivorans

Class: Metabolic intermediate biosynthesis. Proteins placed by automatic annotation (unreviewed entries).

Sub-pathway: 5-phospho-alpha-D-ribose 1-diphosphate from D-ribose 5-phosphate (route I)
Step 1 of 1: ribose-phosphate diphosphokinase (EC 2.7.6.1). Genes: prs (G4G71_07865, A0A7Z3BJ23)
  D-ribose 5-phosphate + ATP = 5-phospho-alpha-D-ribose 1-diphosphate + AMP + H(+) [RHEA:15609]

Sub-pathway: 5-phospho-alpha-D-ribose 1-diphosphate from D-ribose 5-phosphate (route II)
Step 3 of 3: ribose 1,5-bisphosphate phosphokinase (EC 2.7.4.23). Genes: phnN (G4G71_21465, A0A7Z3BNW6)
  alpha-D-ribose 1,5-bisphosphate + ATP = 5-phospho-alpha-D-ribose 1-diphosphate + ADP [RHEA:20109]
